# DNA replication - Pseudoxanthomonas japonensis
KEGG pathway pjp03030
Organism: Pseudoxanthomonas japonensis (Prokaryotes > Bacteria > other Gammaproteobacteria > Pseudoxanthomonas)
Genes are placed on KEGG's reference pathway by orthology. The organism may not use every step.
Only part of this genome's gene assignments is listed here.
Class: Genetic Information Processing > Replication and repair

[Genes]
ligA (LAG73_06120): NAD-dependent DNA ligase LigA [K01972; EC 6.5.1.2]
LAG73_06495: replicative DNA helicase [K02314; EC 5.6.2.3]
dnaG (LAG73_18880): DNA primase [K02316; EC 2.7.7.101]
polA (LAG73_16710): DNA polymerase I [K02335; EC 2.7.7.7]
dnaE (LAG73_03995): DNA polymerase III subunit alpha [K02337; EC 2.7.7.7]
dnaN (LAG73_17440): DNA polymerase III subunit beta [K02338; EC 2.7.7.7]
LAG73_14015: DNA polymerase III subunit chi [K02339; EC 2.7.7.7]
holA (LAG73_03885): DNA polymerase III subunit delta [K02340; EC 2.7.7.7]
LAG73_10280: DNA polymerase III subunit delta' [K02341; EC 2.7.7.7]
dnaQ (LAG73_10510): DNA polymerase III subunit epsilon [K02342; EC 2.7.7.7]
dnaX (LAG73_10380): DNA polymerase III subunit gamma/tau [K02343; EC 2.7.7.7]
rnhA (LAG73_10520): ribonuclease HI [K03469; EC 3.1.26.4]
rnhB (LAG73_04005): ribonuclease HII [K03470; EC 3.1.26.4]
